Lipoprotein biosynthesis (diacylglyceryl transfer) in [Pasteurella] mairii

Class: Protein modification. Proteins placed by automatic annotation (unreviewed entries).

Member: phosphatidylglycerol--prolipoprotein diacylglyceryl transferase (EC 2.5.1.145). Genes: lgt (NCTC10699_01990, A0A379B8C1)
  L-cysteinyl-[prolipoprotein] + a 1,2-diacyl-sn-glycero-3-phospho-(1'-sn-glycerol) = an S-1,2-diacyl-sn-glyceryl-L-cysteinyl-[prolipoprotein] + sn-glycerol 1-phosphate + H(+) [RHEA:56712]
